A KEGG organism pathway
Organism: Moellerella wisconsensis (Prokaryotes > Bacteria > Enterobacteria > Moellerella)
Derived from the reference map by orthology, which does not show that the pathway is active here.

## Reaction sequence 1
1) Choline => Betaine aldehyde. Choline + Acceptor <=> Betaine aldehyde + Reduced acceptor (R01025, EC 1.1.99.1). Catalysed by choline dehydrogenase: betA (MNY66_06470).
2) Betaine aldehyde => Betaine. Betaine aldehyde + NAD+ + H2O <=> Betaine + NADH + 2 H+ (R02565, EC 1.2.1.8). Catalysed by betaine-aldehyde dehydrogenase: betB (MNY66_06465). Alternatively: Betaine aldehyde + NADP+ + H2O <=> Betaine + NADPH + 2 H+ (R02566, EC 1.2.1.8). Catalysed by betaine-aldehyde dehydrogenase: betB.

## Reaction sequence 2 (genes listed for only part of it)
1) Tetrahydrofolate <=> 5,10-Methylenetetrahydrofolate. 5,10-Methylenetetrahydrofolate + Glycine + H2O <=> Tetrahydrofolate + L-Serine (R00945, EC 2.1.2.1). Catalysed by glycine hydroxymethyltransferase: MNY66_10440.
2) 5,10-Methylenetetrahydrofolate <=> 5,10-Methenyltetrahydrofolate. 5,10-Methylenetetrahydrofolate + NADP+ <=> 5,10-Methenyltetrahydrofolate + NADPH (R01220, EC 1.5.1.5). Catalysed by methylenetetrahydrofolate dehydrogenase (NADP+) / methenyltetrahydrofolate cyclohydrolase: folD (MNY66_12185).
3) 5,10-Methenyltetrahydrofolate <=> 10-Formyltetrahydrofolate. 5,10-Methenyltetrahydrofolate + H2O <=> 10-Formyltetrahydrofolate + H+ (R01655, EC 3.5.4.9). Catalysed by methylenetetrahydrofolate dehydrogenase (NADP+) / methenyltetrahydrofolate cyclohydrolase: folD.
4) 10-Formyltetrahydrofolate <=> Tetrahydrofolate. Reaction R00943. No gene is listed for this step.

## Further reactions
L-Methionine => S-Adenosyl-L-methionine. Orthophosphate + Diphosphate + S-Adenosyl-L-methionine <=> ATP + L-Methionine + H2O (R00177, EC 2.5.1.6). Catalysed by S-adenosylmethionine synthetase: metK (MNY66_11365).
5-Methyltetrahydrofolate <=> Tetrahydrofolate. 5-Methyltetrahydrofolate + L-Homocysteine <=> Tetrahydrofolate + L-Methionine (R00946, EC 2.1.1.13). Catalysed by 5-methyltetrahydrofolate--homocysteine methyltransferase: metH (MNY66_14080).
Tetrahydrofolate <=> 5,10-Methylenetetrahydrofolate. [Protein]-S8-aminomethyldihydrolipoyllysine + Tetrahydrofolate <=> Dihydrolipoylprotein + 5,10-Methylenetetrahydrofolate + Ammonia (R04125, EC 2.1.2.10). Catalysed by glycine cleavage system T protein (aminomethyltransferase): gcvT (MNY66_11045).
5,10-Methylenetetrahydrofolate <=> Dihydrofolate. dUMP + 5,10-Methylenetetrahydrofolate <=> Dihydrofolate + dTMP (R02101, EC 2.1.1.45). Catalysed by thymidylate synthase: MNY66_02570.
Dihydrofolate <=> Tetrahydrofolate. Tetrahydrofolate + NAD+ <=> Dihydrofolate + NADH + H+ (R00936, EC 1.5.1.3). Catalysed by dihydrofolate reductase: folA (MNY66_02485); dihydrofolate reductase (trimethoprim resistance protein): dfrA1 (MNY66_17485).
Dihydrofolate <=> Tetrahydrofolate. Tetrahydrofolate + NADP+ <=> Dihydrofolate + NADPH + H+ (R00939, EC 1.5.1.3). Catalysed by dihydrofolate reductase: folA; dihydrofolate reductase (trimethoprim resistance protein): dfrA1.
5,10-Methylenetetrahydrofolate => 5-Methyltetrahydrofolate. 5-Methyltetrahydrofolate + NAD+ <=> 5,10-Methylenetetrahydrofolate + NADH + H+ (R07168, EC 1.5.1.54). Catalysed by methylenetetrahydrofolate reductase (NADH): metF (MNY66_15310).
5,10-Methenyltetrahydrofolate => Folinic acid. Folinic acid <=> 5,10-Methenyltetrahydrofolate + H2O (R02300, EC 2.1.2.10). Catalysed by glycine cleavage system T protein (aminomethyltransferase): gcvT.
Folinic acid => 5,10-Methenyltetrahydrofolate. ATP + Folinic acid + H+ <=> ADP + Orthophosphate + 5,10-Methenyltetrahydrofolate (R02301, EC 6.3.3.2). Catalysed by 5-formyltetrahydrofolate cyclo-ligase: MNY66_11085.
5,10-Methenyltetrahydrofolate => Tetrahydrofolate. 5'-Phosphoribosylglycinamide + 5,10-Methenyltetrahydrofolate + H2O <=> 5'-Phosphoribosyl-N-formylglycinamide + Tetrahydrofolate (R04326, EC 2.1.2.2). Catalysed by phosphoribosylglycinamide formyltransferase 1: purN (MNY66_08960).
10-Formyltetrahydrofolate => Tetrahydrofolate. 10-Formyltetrahydrofolate + H2O <=> Formate + Tetrahydrofolate (R00944, EC 3.5.1.10). Catalysed by formyltetrahydrofolate deformylase: purU (MNY66_08545).
10-Formyltetrahydrofolate <=> Tetrahydrofolate. 10-Formyltetrahydrofolate + 5'-Phosphoribosylglycinamide <=> Tetrahydrofolate + 5'-Phosphoribosyl-N-formylglycinamide (R04325, EC 2.1.2.2). Catalysed by phosphoribosylglycinamide formyltransferase 1: purN.
10-Formyltetrahydrofolate <=> Tetrahydrofolate. 10-Formyltetrahydrofolate + 1-(5'-Phosphoribosyl)-5-amino-4-imidazolecarboxamide <=> Tetrahydrofolate + 1-(5'-Phosphoribosyl)-5-formamido-4-imidazolecarboxamide (R04560, EC 2.1.2.3). Catalysed by phosphoribosylaminoimidazolecarboxamide formyltransferase / IMP cyclohydrolase: purH (MNY66_01380).
Folate => Tetrahydrofolate. Tetrahydrofolate + 2 NAD+ <=> Folate + 2 NADH + 2 H+ (R00937, EC 1.5.1.3). Catalysed by dihydrofolate reductase: folA; dihydrofolate reductase (trimethoprim resistance protein): dfrA1.
Folate => Tetrahydrofolate. Tetrahydrofolate + 2 NADP+ <=> Folate + 2 NADPH + 2 H+ (R00940, EC 1.5.1.3). Catalysed by dihydrofolate reductase: folA; dihydrofolate reductase (trimethoprim resistance protein): dfrA1.
Folate <=> Dihydrofolate. Dihydrofolate + NAD+ <=> Folate + NADH + H+ (R02235, EC 1.5.1.3). Catalysed by dihydrofolate reductase: folA; dihydrofolate reductase (trimethoprim resistance protein): dfrA1.
Folate <=> Dihydrofolate. Dihydrofolate + NADP+ <=> Folate + NADPH + H+ (R02236, EC 1.5.1.3). Catalysed by dihydrofolate reductase: folA; dihydrofolate reductase (trimethoprim resistance protein): dfrA1.

## Other genes on the map
gcvP (MNY66_11035): aminomethyl-transferring glycine dehydrogenase [K00281; EC 1.4.4.2]
lpdA (MNY66_11130): dihydrolipoyl dehydrogenase [K00382; EC 1.8.1.4]
gcvH (MNY66_11040): glycine cleavage system protein GcvH [K02437]

The pathway described above: One carbon pool by folate - Moellerella wisconsensis
KEGG pathway mwi00670
Class: Metabolism > Metabolism of cofactors and vitamins

## Modules complete in this genome
Tetrahydrofolate biosynthesis, GTP => THF (M00126)
Betaine biosynthesis, choline => betaine (M00555)
Glycine cleavage system (M00621)
